# Tmem171
Organism: Rattus norvegicus (translated from human by orthology)
Identifier: F1LQN5

Regulation collected from pathway and interaction resources:
- A0A0G2JSI8 regulates transcription of Tmem171 [HTRIdb; PMID 20610535]